AGORA2 Beduini massiliensis DSM 100188: Reactions with no subsystem
Organism: Beduini massiliensis DSM 100188
7 reactions and 2 genes.

- ADP [cytosol] + 4 proton [periplasm] + hydrogenphosphate [cytosol] <=> ATP [cytosol] + Water [cytosol] + 3 proton [cytosol]. ATP synthase (four protons for one ATP), periplasmatic (EC 3.6.3.14), no gene assigned.
- proton + Menaquinone 8 + Nicotinamide adenine dinucleotide - reduced => Menaquinol 8 + Nicotinamide adenine dinucleotide in the cytosol. NADH dehydrogenase (menaquinone-8 & 0 protons) (EC 1.6.5.3), encoded by BN1225_RS07265.
- proton + Nicotinamide adenine dinucleotide - reduced + Ubiquinone-8 => Nicotinamide adenine dinucleotide + Ubiquinol-8 in the cytosol. NADH dehydrogenase (ubiquinone-8 ) (EC 1.6.5.3), encoded by BN1225_RS07265.
- 2-Demethylmenaquinone 8 + proton + Nicotinamide adenine dinucleotide - reduced => 2-Demethylmenaquinol 8 + Nicotinamide adenine dinucleotide in the cytosol. NADH dehydrogenase (demethylmenaquinone-8 & 0 protons) (EC 1.6.5.3), encoded by BN1225_RS07265.
- ATP + Diphosphate => ADP + triphosphate(5-) in the cytosol. polyphosphate kinase, encoded by BN1225_RS07375.
- ATP + hydrogenphosphate <=> ADP + Diphosphate in the cytosol. polyphosphate kinase, encoded by BN1225_RS07375.
- 0.0071953 10-Formyltetrahydrofolate + 0.0071953 2-Demethylmenaquinone 8 + 0.0071953 5-Methyltetrahydrofolate + 0.0071953 acyl carrier protein + 0.0030956 Peptidoglycan polymer (n subunits) + 0.0071953 Adenosylcobalamin + 0.26756 L-alanine + 0.0071953 S-Adenosyl-L-methionine + 0.1934 L-arginine + 0.14833 L-asparagine + 0.14833 L-aspartate + 41.2914 ATP + 0.0071953 Biotin + 0.0071953 calcium(2+) + 0.0071953 Chloride + 0.025117 cardiolipin (tetraoctadecanoyl, n-C18:0) + 0.0071953 Coenzyme A + 0.0071953 Co2+ + 0.025039 core oligosaccharide lipid A + 0.026124 CTP + 0.0071953 Cu2+ + 0.056954 L-cysteine + 0.017228 dATP + 0.0096489 dCTP + 0.0096489 dGTP + DNA replication + 0.02504 dTDP-L-rhamnose + 0.017228 dTTP + 0.0071953 Flavin adenine dinucleotide oxidized + 0.0071953 Fe2+ + 0.0071953 Fe3+ + 0.0071953 FMN + 0.261 L-glutamine + 0.261 L-glutamate + 0.40933 Glycine + 0.0071953 Reduced glutathione + 0.042403 GTP + 41.257 proton + 0.081948 L-histidine + 0.27043 L-isoleucine + 0.0071953 potassium + 0.34746 L-leucine + 0.3237 L-lysine + 0.1135 L-methionine + 0.0071953 magnesium + 0.0071953 Mn2+ + 0.0071953 Menaquinone 8 + 0.0071953 Nicotinamide adenine dinucleotide + 0.0071953 Nicotinamide adenine dinucleotide phosphate + 0.025117 phosphatidylethanolamine (dioctadecanoyl, n-C18:0) + 0.025117 Phosphatidylglycerol (dioctadecanoyl, n-C18:0) + 0.17619 L-phenylalanine + 0.0071953 Protoheme + 0.16103 L-proline + Protein biosynthesis + 0.0071953 Putrescine + 0.0071953 Pyridoxal 5-phosphate + 0.0071953 Ubiquinone-8 + 0.0071953 Riboflavin + RNA transcription + 0.21675 L-serine + 0.0071953 Siroheme + 0.0071953 sulfate + 0.0071953 Spermidine + 0.0071953 5,6,7,8-Tetrahydrofolate + 0.0071953 Thiamine diphosphate + 0.18684 L-threonine + 0.054496 L-tryptophan + 0.11104 L-tyrosine + 0.0071953 UDP-N-acetyl-alpha-D-glucosamine(2-) + 0.0030956 Undecaprenyl diphosphate + 0.028225 UTP + 0.30772 L-valine + 0.0071953 Zinc => 0.012382 Peptidoglycan polymer (n-1 subunits) + 41.257 ADP + 0.0071953 apoprotein + Produced biomass + 0.0071953 Cobinamide + 0.0071953 5,6-Dimethylbenzimidazole + 45.354 Water + 41.2498 hydrogenphosphate + 0.1849 Diphosphate in the cytosol. bio1, no gene assigned.